A KEGG organism pathway
Organism: Phyllostomus hastatus (greater spear-nosed bat) (Eukaryotes > Animals > Mammals > Chiroptera)
Projected from a reference pathway through KEGG orthologs, so not all of it need apply to this organism.

[Interactions and regulation (reference wiring, genes placed by orthology)]
- Acetylcholine activates CHRNA6.
- Nicotine binds CHRNA6.
- 4-Aminobutanoate activates GABRA3 group (GABRA3, GABRA6, GABRA5, GABRA1, GABRA2, GABRA4, GABRB3, GABRB2, GABRB1, GABRG3, GABRG2, GABRG1, GABRD, GABRE, GABRQ, GABRP, GABRR2, GABRR1, GABRR3).
- Acetylcholine activates CHRNA4/CHRNB2.
- Nicotine binds CHRNA4/CHRNB2.
- Acetylcholine activates CHRNA7.
- Nicotine activates CHRNA7.
- L-Glutamate activates GRIN1 group (GRIN1, GRIN2A, GRIN2B, GRIN2C, GRIN2D, GRIN3A, GRIN3B) and GRIA1 group (GRIA1, GRIA2, GRIA3, GRIA4).

[Genes]
- CACNA1A (123828203): voltage-dependent P/Q-type calcium channel subunit alpha-1A [K04344]
- CHRNA4 (123814960): neuronal acetylcholine receptor subunit alpha-4 [K04806]
- CHRNA6 (123807526): neuronal acetylcholine receptor subunit alpha-6 isoform X1 [K04808]
- CHRNA7 (123809715): neuronal acetylcholine receptor subunit alpha-7 [K04809]
- CHRNB2 (123804364): neuronal acetylcholine receptor subunit beta-2 isoform X1 [K04813]
- CACNA1B (123823376): voltage-dependent N-type calcium channel subunit alpha-1B isoform X1 [K04849]
- GABRA3 (123807070): gamma-aminobutyric acid receptor subunit alpha-3 isoform X1 [K05175]
- GABRA6 (123809224): gamma-aminobutyric acid receptor subunit alpha-6 [K05175]
- GABRA5 (123809740): gamma-aminobutyric acid receptor subunit alpha-5 [K05175]
- GABRA1 (123812481): gamma-aminobutyric acid receptor subunit alpha-1 isoform X1 [K05175]
- GABRA2 (123815735): gamma-aminobutyric acid receptor subunit alpha-2 isoform X1 [K05175]
- GABRA4 (123815902): gamma-aminobutyric acid receptor subunit alpha-4 isoform X1 [K05175]
- GABRB3 (123809739): gamma-aminobutyric acid receptor subunit beta-3 isoform X1 [K05181]
- GABRB2 (123811578): gamma-aminobutyric acid receptor subunit beta-2 [K05181]
- GABRB1 (123815946): gamma-aminobutyric acid receptor subunit beta-1 [K05181]
- GABRD (123832013): gamma-aminobutyric acid receptor subunit delta isoform X1 [K05184]
- GABRE (123807064): LOW QUALITY PROTEIN: gamma-aminobutyric acid receptor subunit epsilon [K05185]
- GABRG3 (123809745): gamma-aminobutyric acid receptor subunit gamma-3 [K05186]
- GABRG2 (123812734): gamma-aminobutyric acid receptor subunit gamma-2 isoform X1 [K05186]
- GABRG1 (123815966): gamma-aminobutyric acid receptor subunit gamma-1 isoform X1 [K05186]
- GABRP (123805929): gamma-aminobutyric acid receptor subunit pi isoform X1 [K05189]
- GABRR2 (123821660): gamma-aminobutyric acid receptor subunit rho-2 [K05190]
- GABRR1 (123821668): gamma-aminobutyric acid receptor subunit rho-1 isoform X1 [K05190]
- GABRR3 (123827404): LOW QUALITY PROTEIN: gamma-aminobutyric acid receptor subunit rho-3 [K05190]
- GABRQ (123807057): gamma-aminobutyric acid receptor subunit theta [K05192]
- GRIA1 (123809801): glutamate receptor 1 isoform X1 [K05197]
- GRIA2 (123813766): glutamate receptor 2 isoform X1 [K05198]
- GRIA3 (123827777): glutamate receptor 3 isoform X1 [K05199]
- GRIA4 (123818418): glutamate receptor 4 isoform X1 [K05200]
- GRIN1 (123823352): glutamate receptor ionotropic, NMDA 1 isoform X1 [K05208]
- GRIN2A (123815475): glutamate receptor ionotropic, NMDA 2A [K05209]
- GRIN2B (123813112): glutamate receptor ionotropic, NMDA 2B [K05210]
- GRIN2C (123817411): glutamate receptor ionotropic, NMDA 2C isoform X1 [K05211]
- GRIN2D (123830290): glutamate receptor ionotropic, NMDA 2D [K05212]
- GRIN3A (123820197): glutamate receptor ionotropic, NMDA 3A isoform X1 [K05213]
- GRIN3B (123813918): glutamate receptor ionotropic, NMDA 3B [K05214]
- SLC17A6 (123810040): vesicular glutamate transporter 2 [K12302]
- SLC17A8 (123810666): vesicular glutamate transporter 3 isoform X1 [K12302]
- SLC17A7 (123830180): vesicular glutamate transporter 1 [K12302]
- SLC32A1 (123815086): vesicular inhibitory amino acid transporter [K15015]

This pathway is Nicotine addiction - Phyllostomus hastatus (greater spear-nosed bat).
KEGG pathway phas05033
Class: Human Diseases > Substance dependence
